Organism: Chlorobium limicola, genome GCF_000020465.1 (Chlorobiota); 2 of 11 orthologous groups of one pathway present.

- Gdh, Glucose 1-dehydrogenase (COG1063; EC 1.1.1.47): CLIM_RS04520 (WP_012465856.1, 334 aa), CLIM_RS05535 (WP_012466055.1, 318 aa)
- Gad, Gluconate dehydratase (COG4948; EC 4.2.1.39): CLIM_RS10320 (WP_012466949.1, 356 aa)
Not found in this genome: Gld (COG2303), Gnl (COG3386), GntK (COG3265), GntF (COG1070), CutA (COG1529), CutB (COG1319), CutC (COG2080), GckA (COG2379), GarK (COG1929)

Pathway or system: Non-phosphorylated Entner-Doudoroff pathway.
